Galactose metabolism in Xylanimonas protaetiae

Class: Carbohydrate metabolism. Proteins placed by automatic annotation (unreviewed entries).

Member: UDP-glucose 4-epimerase (EC 5.1.3.2). Genes: galE (ET471_03740, A0A4P6F4V6)
  UDP-alpha-D-glucose = UDP-alpha-D-galactose [RHEA:22168]
